Gut microbiome atlas model msp_1082: Aminoacyl-tRNA biosynthesis
Organism: unclassified Clostridiales 1 (metagenomic species pangenome msp_1082)
18 reactions.
The model file names no subsystems; reactions are grouped by the subsystem or pathway that their identifiers have in BiGG, VMH, KEGG or MetaCyc, so a group may be only a fragment of its pathway.

1. L-Tyrosine:tRNA(Tyr) ligase (AMP-forming), EC 6.1.1.1
   ATP + H+ + L-Tyrosine + tRNA(Tyr) → PPi + AMP + L-Tyrosyl-tRNA(Tyr)  (cytosol)

2. L-Alanine:tRNA(Ala) ligase (AMP-forming), EC 6.1.1.7
   ATP + L-Alanine + H+ + tRNA(Ala) → PPi + AMP + L-Alanyl-tRNA  (cytosol)

3. L-Arginine:tRNA(Arg) ligase (AMP-forming), EC 6.1.1.19
   ATP + L-Arginine + H+ + tRNA(Arg) → PPi + AMP + L-Arginyl-tRNA  (cytosol)

4. L-Asparagine:tRNA(Asn) ligase (AMP-forming), EC 6.1.1.22
   ATP + H+ + L-Asparagine + tRNA(Asn) → PPi + AMP + Asn-tRNA(Asn)  (cytosol)

5. L-Cysteine:tRNA(Cys) ligase (AMP-forming), EC 6.1.1.16
   ATP + H+ + L-Cysteine + tRNA(Cys) → PPi + AMP + L-Cysteinyl-tRNA(Cys)  (cytosol)

6. L-Glutamine:tRNA(Gln) ligase (AMP-forming), EC 6.1.1.18
   ATP + L-Glutamine + H+ + tRNA(Gln) → PPi + AMP + Gln-tRNA(Gln)  (cytosol)

7. Glycine:tRNA(Gly) ligase (AMP-forming), EC 6.1.1.14
   ATP + Glycine + H+ + tRNA(Gly) → PPi + AMP + Glycyl-tRNA(Gly)  (cytosol)

8. L-Histidine:tRNA(His) ligase (AMP-forming), EC 6.1.1.21
   ATP + H+ + L-Histidine + tRNA(His) → PPi + AMP + L-Histidyl-tRNA(His)  (cytosol)

9. L-Isoleucine:tRNA(Ile) ligase (AMP-forming), EC 6.1.1.5
   ATP + H+ + L-Isoleucine + tRNA(Ile) → PPi + AMP + L-Isoleucyl-tRNA(Ile)  (cytosol)

10. L-Leucine:tRNA(Leu) ligase (AMP-forming), EC 6.1.1.4
   ATP + H+ + L-Leucine + tRNA(Leu) → PPi + AMP + L-Leucyl-tRNA  (cytosol)

11. L-Methionine:tRNAMet ligase (AMP-forming), EC 6.1.1.10
   ATP + L-Methionine + H+ + tRNA(Met) → PPi + AMP + L-Methionyl-tRNA  (cytosol)

12. L-Phenylalanine:tRNA(Ala) ligase (AMP-forming), EC 6.1.1.20
   ATP + L-Phenylalanine + H+ + tRNA(Phe) → PPi + AMP + L-Phenylalanyl-tRNA(Phe)  (cytosol)

13. L-Proline:tRNA(Pro) ligase (AMP-forming), EC 6.1.1.15
   ATP + H+ + L-Proline + tRNA(Pro) → PPi + AMP + L-Prolyl-tRNA(Pro)  (cytosol)

14. L-Serine:tRNA(Ser) ligase (AMP-forming), EC 6.1.1.11
   ATP + L-Serine + tRNA(Ser) → PPi + AMP + L-Seryl-tRNA(Ser)  (cytosol)

15. L-Threonine:tRNA(Thr) ligase (AMP-forming), EC 6.1.1.3
   ATP + L-Threonine + tRNA(Thr) → PPi + AMP + L-Threonyl-tRNA(Thr)  (cytosol)

16. L-Tryptophan -tRNA(Trp) ligase (AMP-forming), EC 6.1.1.2
   ATP + L-Tryptophan + H+ + tRNA(Trp) → PPi + AMP + L-Tryptophanyl-tRNA(Trp)  (cytosol)

17. L-Valine:tRNAVal ligase (AMP-forming), EC 6.1.1.9
   ATP + H+ + L-Valine + tRNA(Val) → PPi + AMP + L-Valyl-tRNA(Val)  (cytosol)

18. L-Aspartate:tRNA(Asp) ligase (AMP-forming), EC 6.1.1.12, 6.1.1.23
   ATP + L-Aspartate + H+ + tRNA(Asp) → PPi + AMP + L-Aspartyl-tRNA(Asp)  (cytosol)